MapMan bin: External stimuli response > pathogen > defense mechanisms > systemic acquired resistance (SAR) > pipecolic acid metabolism
Species: Trochodendron aralioides
Database: MapMan bin assignment (PLAZA 5.0)
Identifier: 26.9.3.1.5
Parent bin: External stimuli response > pathogen > defense mechanisms > systemic acquired resistance (SAR)
Child terms with annotated genes: External stimuli response > pathogen > defense mechanisms > systemic acquired resistance (SAR) > pipecolic acid metabolism > aminotransferase (ALD1) (1); External stimuli response > pathogen > defense mechanisms > systemic acquired resistance (SAR) > pipecolic acid metabolism > cyclodeaminase (SARD4) (1); External stimuli response > pathogen > defense mechanisms > systemic acquired resistance (SAR) > pipecolic acid metabolism > pipecolate N-hydroxylase (FMO1) (3); External stimuli response > pathogen > defense mechanisms > systemic acquired resistance (SAR) > pipecolic acid metabolism > pipecolate oxidase (SOX) (3)

External stimuli response > pathogen > defense mechanisms > systemic acquired resistance (SAR) > pipecolic acid metabolism > aminotransferase (ALD1) (1):
- TAR381G1623

External stimuli response > pathogen > defense mechanisms > systemic acquired resistance (SAR) > pipecolic acid metabolism > cyclodeaminase (SARD4) (1):
- TAR374G0466

External stimuli response > pathogen > defense mechanisms > systemic acquired resistance (SAR) > pipecolic acid metabolism > pipecolate N-hydroxylase (FMO1) (3):
TAR624G1320, TAR383G0235, TAR626G0156

External stimuli response > pathogen > defense mechanisms > systemic acquired resistance (SAR) > pipecolic acid metabolism > pipecolate oxidase (SOX) (3):
- TAR383G0560
- TAR383G1032
- TAR625G0669
